# Nutrient uptake > metal homeostasis > iron > chelation-based strategy uptake > phytosiderophore biosynthesis > nicotianamine synthase

Organism: Brassica oleracea
Source: MapMan bin assignment (PLAZA 5.0)

Genes assigned to this bin (10):
- BolC1t02172H
- BolC1t03488H
- BolC1t04103H
- BolC2t07667H
- BolC3t12786H
- BolC3t20512H
- BolC3t20514H
- BolC5t29483H
- BolC9t57570H
- BolC9t59929H

Identifier: 25.4.2.2.1.1
Parent bin: Nutrient uptake > metal homeostasis > iron > chelation-based strategy uptake > phytosiderophore biosynthesis
